Phosphonate and phosphinate metabolism - Sebaldella termitidis
KEGG pathway str00440
Organism: Sebaldella termitidis (Prokaryotes > Bacteria > Fusobacteriota > Sebaldella)
The steps and any description are KEGG's general ones. This genome's genes are matched to them by orthology.
Class: Metabolism > Metabolism of other amino acids

Natural products containing carbon-phosphorous bonds, so-called C-P compounds, are derivatives of phosphonate and phosphinate with substitution of alkyl group for hydrogen of phosphorus-hydrogen bonds. C-P compounds have been found in many organisms, but only protists and bacteria, mostly Actinobacteria, have biosynthetic capacity. A common reaction in the biosynthetic pathway is C-P bond forming reaction from phosphoenolpyruvate (PEP) to phosphonopyruvate (PnPy) catalyzed by PEP phosphomutase. 2-Aminoethylphosphonate (AEP) is the most abundant C-P compound in the natural world. AEP derivatives include phosphonoprotein, phosphonoglycan, and phosphonolipid. Other known C-P compounds are bioactive substances used in medicine (antibiotics) and agriculture (herbicide) such as fosfomycin, FR-33289, rhizocticin, and bialaphos.

## Reactions
* Phosphonoacetaldehyde => Acetaldehyde. Phosphonoacetaldehyde + H2O <=> Acetaldehyde + Orthophosphate (R00747, EC 3.11.1.1). Catalysed by phosphonoacetaldehyde hydrolase: Sterm_3421.
* 2-Aminoethylphosphonate => Phosphonoacetaldehyde. 2-Aminoethylphosphonate + Pyruvate <=> Phosphonoacetaldehyde + L-Alanine (R04152, EC 2.6.1.37). Catalysed by 2-aminoethylphosphonate-pyruvate transaminase: Sterm_3422.
* (1R)-(2-Amino-1-hydroxyethyl)phosphonate => Phosphonoacetaldehyde. (1R)-(2-Amino-1-hydroxyethyl)phosphonate <=> Phosphonoacetaldehyde + Ammonia (R13195, EC 4.3.1.33). Catalysed by (R)-1-hydroxy-2-aminoethylphosphonate ammonia-lyase: Sterm_3420.
